# Aspergillus novoparasiticus CBS 126849 v1.0 (Aspnovo1)

Carbohydrate-active enzymes of this genome, by CAZy family (JGI protein ids).
Taxonomy ID: 986946
Lineage: cellular organisms; Eukaryota; Opisthokonta; Fungi; Dikarya; Ascomycota; saccharomyceta; Pezizomycotina; leotiomyceta; Eurotiomycetes; Eurotiomycetidae; Eurotiales; Aspergillaceae; Aspergillus; Aspergillus subgen. Circumdati
PMID: 32107379
Glycoside Hydrolases (GH) in 330 proteins; GlycosylTransferases (GT) in 135 proteins; Polysaccharide Lyases (PL) in 24 proteins; Carbohydrate Esterases (CE) in 36 proteins; Auxiliary Activitys (AA) in 92 proteins; Carbohydrate-Binding Modules (CBM) in 58 proteins

GH1 (4): 229334; 143066; 167103; 190053
GH2 (8): 192028; 228993; 232541; 190907; 3335; 227264; 202469; 172784
GH3 (25): 208694; 190542; 231443; 206203; 32210; 187070; 227608; 228042; 227157; 199756; 207572; 231880; 119950; 233635; 232193; 179035; 194538; 193323; 21056; 232070; 229527; 192015; 185567; 232647; 203696
GH5 (14): 188664; 174714; 230673; 232143; 201826; 172154; 102493; 182230; 162854; 208972; 118151; 192408; 3981; 44541
GH5+CBM1 (1): 210363
GH6 (1): 189727
GH7 (3): 209441; 162495; 228000
GH10 (3): 206677; 227705; 208238
GH10+CBM1 (1): 200721
GH11 (4): 229083; 233434; 200443; 206528
GH12 (5): 207435; 170131; 173531; 196752; 94911
GH13 (11): 231449; 230480; 230664; 172674; 232877; 228609; 231628; 191940; 203707; 182764; 28364
GH13+GH133 (1): 194635
GH13+GT5 (3): 100439; 233185; 4080
GH15 (2): 171129; 171706
GH15+CBM20 (1): 116529
GH16 (15): 175800; 232701; 201998; 50814; 198459; 210678; 191918; 230511; 134957; 75242; 210536; 190075; 179912; 193395; 230391
GH17 (5): 174037; 232048; 177711; 165335; 209916
GH18 (12): 177306; 198320; 170679; 189417; 192428; 210911; 106462; 229784; 231218; 186851; 173460; 229016
GH18+CBM18+GH18 (1): 170842
GH18+CBM19 (1): 170819
GH20 (3): 120263; 229298; 174194
GH24 (2): 194592; 206113
GH25 (1): 228995
GH26 (1): 193445
GH27 (1): 231823
GH27+CBM13 (1): 196275
GH27+CBMnc (1): 198075
GH28 (19): 186835; 193334; 189809; 230842; 189459; 190011; 187015; 194256; 228824; 228866; 229395; 228301; 199704; 207738; 204751; 202924; 202903; 199558; 192075
GH28+CBM48+GH13 (1): 186552
GH31 (11): 232876; 227796; 106450; 176757; 28380; 186915; 229599; 207598; 135042; 192711; 188503
GH32 (6): 178934; 190295; 7494; 200236; 207361; 188261
GH32+CBM38+GH32 (1): 227154
GH33 (1): 209478
GH35 (6): 205410; 170464; 231312; 192953; 229933; 207634
GH36 (4): 206332; 197267; 166196; 210101
GH37 (1): 165254
GH38 (1): 93591
GH43 (14): 228821; 189117; 25425; 230106; 134096; 179329; 193136; 137053; 228823; 228873; 190787; 230369; 199844; 163175
GH43+CBM35 (2): 230380; 938
GH43+CBM91 (4): 227535; 230974; 186545; 230571
GH43+CBMnc (1): 207763
GH47 (5): 117890; 168246; 199401; 159061; 207007
GH51 (3): 232780; 168871; 104849
GH53 (1): 227324
GH54+CBM42 (1): 168139
GH55 (6): 230388; 170921; 79103; 53257; 197057; 210291
GH62 (2): 233604; 227534
GH63 (1): 95373
GH65 (2): 211138; 228349
GH67 (1): 176749
GH71 (6): 39778; 191815; 190012; 179906; 229742; 202807
GH71+CBM24+CBM24 (1): 230776
GH71+CBM24+CBM24+CBM24 (1): 232243
GH72 (3): 52781; 23443; 227584
GH72+CBM43 (5): 145398; 162028; 163670; 233422; 175320
GH75 (4): 207173; 176375; 193422; 193488
GH76 (9): 174427; 191463; 4589; 585; 227114; 192104; 164929; 176755; 190657
GH76+AA3 (1): 194530
GH78 (9): 174752; 229014; 231846; 233432; 201714; 229848; 227848; 226889; 194257
GH79 (5): 230305; 192407; 192400; 228660; 195144
GH81 (1): 190221
GH88 (3): 230591; 232200; 208258
GH89 (1): 197744
GH92 (6): 200473; 209664; 231068; 232699; 167912; 226931
GH93 (3): 230178; 174756; 168643
GH93+CBMnc (1): 199532
GH95 (2): 193828; 232165
GH105 (4): 233468; 229851; 227516; 199495
GH114 (1): 203309
GH115 (3): 205288; 203345; 233664
GH125 (1): 113421
GH128 (2): 5771; 174673
GH131 (2): 204088; 232744
GH132 (2): 124666; 30571
GH134 (3): 198394; 203697; 201541
GH135 (4): 164308; 199635; 3590; 67013
GH136 (1): 232195
GH140 (1): 230975
GH142 (1): 2819
GH154 (3): 233716; 208260; 232201
GH184 (1): 163317
GHnc (6): 178158; 228883; 110289; 227939; 201982; 175955
GT1 (13): 144504; 167726; 233546; 230331; 197441; 202495; 233203; 233288; 179523; 233433; 229054; 87082; 202866
GT2 (18): 139403; 197554; 22137; 230876; 192964; 190030; 166190; 169855; 164531; 181406; 177187; 113957; 207414; 86447; 229857; 190806; 230915; 227677
GT3 (1): 97163
GT4 (10): 178504; 136003; 164294; 232654; 177633; 92457; 227211; 227056; 229057; 207881
GT8 (5): 192217; 233140; 174275; 146298; 166170
GT15 (3): 198505; 1776; 164018
GT20 (6): 173977; 67974; 88340; 179805; 169383; 177879
GT21 (1): 127323
GT22 (4): 200366; 187952; 171803; 189031
GT24 (1): 171496
GT31 (5): 28393; 188890; 210306; 165290; 162642
GT32 (11): 135743; 196130; 227456; 186463; 162119; 175581; 151043; 172665; 193368; 187411; 687
GT33 (1): 206693
GT34 (2): 178877; 170541
GT35 (1): 200265
GT39 (3): 53417; 83981; 57052
GT41 (1): 48712
GT48 (1): 145369
GT50 (1): 162558
GT57 (2): 173954; 183678
GT58 (1): 110955
GT59 (1): 179191
GT62 (3): 168807; 178164; 190193
GT66 (1): 44386
GT69 (4): 175434; 194489; 163232; 173304
GT71 (5): 173534; 112720; 178422; 228429; 230412
GT76 (2): 202065; 184043
GT90 (4): 75296; 232155; 177457; 207486
GT90+GT8 (1): 196499
GT91 (2): 210848; 210925
GTnc (17): 226798; 189028; 76895; 162645; 175284; 191488; 170849; 164530; 83298; 196090; 197661; 230886; 50956; 4574; 167619; 229506; 164968
PL1 (11): 202403; 186774; 207568; 174970; 193424; 207833; 199636; 195440; 205875; 231836; 1282
PL3 (3): 189775; 231812; 85002
PL4 (3): 183935; 230315; 168693
PL7 (1): 233311
PL9 (1): 195302
PL20 (2): 230125; 162365
PL26 (2): 198188; 229344
PL27 (1): 195312
CE1 (2): 231273; 187883
CE4 (2): 117661; 168542
CE5 (15): 209694; 100406; 196995; 189903; 233170; 228983; 185984; 184940; 210461; 210127; 210799; 210693; 184588; 185096; 187048
CE8 (5): 188283; 228750; 191377; 193137; 191626
CE9 (1): 155920
CE12 (4): 229845; 17391; 192313; 188213
CE16 (2): 189953; 205129
CEnc (3): 163270; 189822; 167819
AA1 (17): 227216; 198230; 187721; 164673; 227027; 173390; 183241; 232073; 106787; 102608; 227411; 231106; 182743; 230908; 193467; 171247; 226848
AA2 (2): 43573; 194956
AA3 (42): 204919; 195282; 171728; 40847; 227055; 230129; 228077; 171982; 183043; 191946; 230339; 232127; 230447; 202517; 186287; 204036; 191987; 207561; 155928; 202814; 204138; 199579; 229211; 210251; 230146; 227863; 204348; 231638; 226806; 101078; 199173; 231193; 44181; 232481; 194598; 194512; 210294; 186457; 232450; 228184; 25732; 210992
AA4 (3): 202202; 208901; 206206
AA6 (2): 171187; 177313
AA7 (1): 176754
AA8 (1): 100906
AA8+AA3 (2): 199647; 227582
AA9 (7): 138885; 201039; 198546; 181389; 181195; 230658; 187016
AA9+CBM1 (2): 233602; 230534
AA11 (5): 187050; 137940; 167387; 162407; 75753
AA13 (1): 208723
AA16 (2): 195441; 79143
CBM1+GH5 (1): 229589
CBM13 (2): 228886; 228514
CBM14 (2): 163355; 198957
CBM18+CBM18+GH18 (1): 189152
CBM18+CE4+CBM18 (1): 186949
CBM18+GH16 (1): 110434
CBM21 (1): 10330
CBM32+AA5 (2): 232748; 196582
CBM48 (1): 178426
CBM50 (2): 206279; 231162
CBM50+CBM18 (1): 205658
CBM50+CBM18+GH18 (1): 232908
CBM50+CBM50 (3): 197610; 209667; 162372
CBM50+CBM50+CBM18+GH18 (2): 192403; 210322
CBM50+CBM50+CBM50 (1): 230368
CBM50+CBM50+CBM50+CBM50 (2): 231945; 167691
CBM50+GH55+CBM50 (1): 198321
CBM63 (1): 169820
CBM87+CE18 (1): 92449